A KEGG organism pathway
Organism: Rhizobium ruizarguesonis (Prokaryotes > Bacteria > Alphaproteobacteria > Rhizobium)
Genes are placed on KEGG's reference pathway by orthology. The organism may not use every step.

Reactions
  Benzyl alcohol => Benzaldehyde. Benzyl alcohol + NAD+ <=> Benzaldehyde + NADH + H+ (R01763, EC 1.1.1.90). Catalysed by aryl-alcohol dehydrogenase: J3P73_26525.
  3-Chloro-2-methyldienelactone => 3-Chloro-2-methylmaleylacetate. 3-Chloro-2-methyldienelactone + H2O <=> 3-Chloro-2-methylmaleylacetate (R09220, EC 3.1.1.45). Catalysed by carboxymethylenebutenolidase: J3P73_30585.
  2-Chloro-5-methyl-cis-dienelactone => 2-Chloro-5-methylmaleylacetate. 2-Chloro-5-methyl-cis-dienelactone + H2O <=> 2-Chloro-5-methylmaleylacetate (R09222, EC 3.1.1.45). Catalysed by carboxymethylenebutenolidase: J3P73_30585.
  2-Chloro-5-methylmaleylacetate => 5-Methylmaleylacetate. 2-Chloro-5-methylmaleylacetate + NADH + H+ <=> 5-Methylmaleylacetate + NAD+ + Hydrochloric acid (R09223, EC 1.3.1.32). Catalysed by maleylacetate reductase: J3P73_26400, J3P73_27945, J3P73_29810.
  5-Methylmaleylacetate => 2-Methyl-3-oxoadipate. 5-Methylmaleylacetate + NADH + H+ <=> 2-Methyl-3-oxoadipate + NAD+ (R09224, EC 1.3.1.32). Catalysed by maleylacetate reductase: J3P73_26400, J3P73_27945, J3P73_29810.

The pathway described above: Toluene degradation - Rhizobium ruizarguesonis
KEGG pathway rrg00623
Class: Metabolism > Xenobiotics biodegradation and metabolism
